Organism: Desulfomonile tiedjei DSM 6799. Proteins placed by automatic annotation (unreviewed entries).

Sub-pathway: prephenate from chorismate
Step 1 of 1: chorismate mutase (EC 5.4.99.5); prephenate dehydratase (EC 4.2.1.51). Genes: Desti_1322 (I4C394)
  chorismate = prephenate [RHEA:13897]
  prephenate + H(+) = 3-phenylpyruvate + CO2 + H2O [RHEA:21648]

Pathway: prephenate biosynthesis (metabolic intermediate biosynthesis) in Desulfomonile tiedjei DSM 6799.
